TNFRSF13C
Organism: Ovis aries

Ligands in cell-cell communication lists:
ENSOARG00020003374: listed by ConnectomeDB2025; inferred from the human pair; PMID 11509692, 12721620